Organism: Nitrosospira multiformis ATCC 25196. Proteins placed by automatic annotation (unreviewed entries).

Member: apolipoprotein N-acyltransferase (EC 2.3.1.269). Genes: lnt (Nmul_A0552, Q2YBL1)
  N-terminal S-1,2-diacyl-sn-glyceryl-L-cysteinyl-[lipoprotein] + a glycerophospholipid = N-acyl-S-1,2-diacyl-sn-glyceryl-L-cysteinyl-[lipoprotein] + a 2-acyl-sn-glycero-3-phospholipid + H(+) [RHEA:48228]

Pathway: lipoprotein biosynthesis (N-acyl transfer) (protein modification) in Nitrosospira multiformis ATCC 25196.
